L-arginine biosynthesis in Sugiyamaella lignohabitans

Class: Amino-acid biosynthesis. Proteins placed by automatic annotation (unreviewed entries).

Sub-pathway: L-arginine from L-ornithine and carbamoyl phosphate
Step 3 of 3: argininosuccinate lyase (EC 4.3.2.1). Genes: ARG4 (AWJ20_4047, A0A167C5K1)
  2-(N(omega)-L-arginino)succinate = fumarate + L-arginine [RHEA:24020]

Sub-pathway: N(2)-acetyl-L-ornithine from L-glutamate
Step 1 of 4: amino-acid N-acetyltransferase (EC 2.3.1.1). Genes: ARG2 (AWJ20_2566, A0A167F8E2)
  L-glutamate + acetyl-CoA = N-acetyl-L-glutamate + CoA + H(+) [RHEA:24292]
Step 1 of 4: amino-acid N-acetyltransferase (EC 2.3.1.1); glutamate N-acetyltransferase (EC 2.3.1.35). Genes: ARG7 (AWJ20_3894, A0A161HGT5)
  L-glutamate + acetyl-CoA = N-acetyl-L-glutamate + CoA + H(+) [RHEA:24292]
  N(2)-acetyl-L-ornithine + L-glutamate = N-acetyl-L-glutamate + L-ornithine [RHEA:15349]

Not placed at a step:
Other members. Genes: ARG5,6 (AWJ20_1766, A0A167DZM2), ARG8 (AWJ20_2718, A0A167FC39), ARG1 (AWJ20_3495, A0A167FY32)
